A KEGG organism pathway
Organism: Actinobacillus delphinicola (Prokaryotes > Bacteria > other Gammaproteobacteria > Actinobacillus)
Derived from the reference map by orthology, which does not show that the pathway is active here.

Reaction sequence 1
Step 1: UDP => dUDP. dUDP + Thioredoxin disulfide + H2O <=> Thioredoxin + UDP (R02018, EC 1.17.4.1). Catalysed by ribonucleoside-diphosphate reductase alpha chain: nrdA (NCTC12871_00785); ribonucleoside-diphosphate reductase beta chain: nrdB (NCTC12871_00791).
Step 2: dUDP <=> dUTP. ATP + dUDP <=> ADP + dUTP (R02331, EC 2.7.4.6). Catalysed by nucleoside-diphosphate kinase: ndk (NCTC12871_01464).
Step 3: dUTP => dUMP. dUTP + H2O <=> dUMP + Diphosphate (R02100, EC 3.6.1.23). Catalysed by dUTP diphosphatase: dut (NCTC12871_00579).
Step 4: dUMP => dTMP. dUMP + 5,10-Methylenetetrahydrofolate <=> Dihydrofolate + dTMP (R02101, EC 2.1.1.45). Catalysed by thymidylate synthase: thyA (NCTC12871_00390).
Step 5: dTMP => dTDP. ATP + dTMP <=> ADP + dTDP (R02094, EC 2.7.4.9). Catalysed by dTMP kinase: tmk (NCTC12871_00650).
Step 6: dTDP <=> dTTP. ATP + dTDP <=> ADP + dTTP (R02093, EC 2.7.4.6). Catalysed by nucleoside-diphosphate kinase: ndk.

Reaction sequence 2
Step 1: UMP <=> UDP. ATP + UMP <=> ADP + UDP (R00158, EC 2.7.4.22). Catalysed by uridylate kinase: pyrH (NCTC12871_00194).
Step 2: UDP <=> UTP. ATP + UDP <=> ADP + UTP (R00156, EC 2.7.4.6). Catalysed by nucleoside-diphosphate kinase: ndk.
Step 3: UTP => CTP. ATP + UTP + Ammonia <=> ADP + Orthophosphate + CTP (R00571, EC 6.3.4.2). Catalysed by CTP synthase: pyrG (NCTC12871_00485). Alternatively: ATP + UTP + L-Glutamine + H2O <=> ADP + Orthophosphate + CTP + L-Glutamate (R00573, EC 6.3.4.2). Catalysed by CTP synthase: pyrG.
Step 4: CTP <=> CDP. ATP + CDP <=> ADP + CTP (R00570, EC 2.7.4.6). Catalysed by nucleoside-diphosphate kinase: ndk.

Reaction sequence 3
Step 1: ADP => dADP. dADP + Thioredoxin disulfide + H2O <=> Thioredoxin + ADP (R02017, EC 1.17.4.1). Catalysed by ribonucleoside-diphosphate reductase alpha chain: nrdA; ribonucleoside-diphosphate reductase beta chain: nrdB.
Step 2: dADP => dATP. ATP + dADP <=> ADP + dATP (R01137, EC 2.7.4.6). Catalysed by nucleoside-diphosphate kinase: ndk.
Step 3: New starting compound: GDP => dGDP. dGDP + Thioredoxin disulfide + H2O <=> GDP + Thioredoxin (R02019, EC 1.17.4.1). Catalysed by ribonucleoside-diphosphate reductase alpha chain: nrdA; ribonucleoside-diphosphate reductase beta chain: nrdB.
Step 4: dGDP => dGTP. ATP + dGDP <=> ADP + dGTP (R01857, EC 2.7.4.6). Catalysed by nucleoside-diphosphate kinase: ndk.
Step 5: New starting compound: CDP => dCDP. dCDP + Thioredoxin disulfide + H2O <=> Thioredoxin + CDP (R02024, EC 1.17.4.1). Catalysed by ribonucleoside-diphosphate reductase alpha chain: nrdA; ribonucleoside-diphosphate reductase beta chain: nrdB.
Step 6: dCDP <=> dCTP. ATP + dCDP <=> ADP + dCTP (R02326, EC 2.7.4.6). Catalysed by nucleoside-diphosphate kinase: ndk.
Step 7: New starting compound: UDP => dUDP. Reaction R02018 (nrdA, nrdB), as in step 1 of reaction sequence 1.
Step 8: dUDP <=> dUTP. Reaction R02331 (ndk), as in step 2 of reaction sequence 1.

Further reactions
  Uracil => UMP. UMP + Diphosphate <=> Uracil + 5-Phospho-alpha-D-ribose 1-diphosphate (R00966, EC 2.4.2.9). Catalysed by uracil phosphoribosyltransferase: upp (NCTC12871_00775); pyrimidine operon attenuation protein / uracil phosphoribosyltransferase: pyrR (NCTC12871_00471).
  UMP => Uridine. UMP + H2O <=> Uridine + Orthophosphate (R00963, EC 3.1.3.5, 3.1.3.-). Catalysed by 5'/3'-nucleotidase: surE (NCTC12871_00377); pyrimidine 5'-nucleotidase: yjjG (NCTC12871_00334); 5'-nucleotidase / UDP-sugar diphosphatase: ushA_1 (NCTC12871_00395), ushA_2 (NCTC12871_00396).
  Uridine => UMP. ATP + Uridine <=> ADP + UMP (R00964, EC 2.7.1.48). Catalysed by uridine kinase: udk (NCTC12871_00274).
  UMP => Uracil. UMP + H2O <=> Uracil + D-Ribose 5-phosphate (R12955, EC 3.2.2.10). Catalysed by pyrimidine/purine-5'-nucleotide nucleosidase: ygdH (NCTC12871_01585).
  Uridine => UMP. UTP + Uridine <=> UDP + UMP (R00967). Catalysed by uridine kinase: udk.
  Uridine => UMP. GTP + Uridine <=> GDP + UMP (R00968, EC 2.7.1.48). Catalysed by uridine kinase: udk.
  Uridine => UMP. ITP + Uridine <=> IDP + UMP (R00970). Catalysed by uridine kinase: udk.
  Uridine <=> Uracil. Uridine + Orthophosphate <=> Uracil + alpha-D-Ribose 1-phosphate (R01876, EC 2.4.2.3). Catalysed by uridine phosphorylase: udp (NCTC12871_00948).
  Uridine => UMP. dGTP + Uridine <=> dGDP + UMP (R01880). Catalysed by uridine kinase: udk.
  Uridine => UMP. dTTP + Uridine <=> dTDP + UMP (R02097). Catalysed by uridine kinase: udk.
  Uridine => UMP. dCTP + Uridine <=> dCDP + UMP (R02327). Catalysed by uridine kinase: udk.
  Uridine => UMP. dUTP + Uridine <=> dUDP + UMP (R02332). Catalysed by uridine kinase: udk.
  dUMP => dUDP. ATP + dUMP <=> ADP + dUDP (R02098, EC 2.7.4.9). Catalysed by dTMP kinase: tmk.
  dUMP => Deoxyuridine. dUMP + H2O <=> Deoxyuridine + Orthophosphate (R02102, EC 3.1.3.5, 3.1.3.-). Catalysed by 5'/3'-nucleotidase: surE; pyrimidine 5'-nucleotidase: yjjG; 5'-nucleotidase / UDP-sugar diphosphatase: ushA_1, ushA_2.
  Deoxyuridine => dUMP. ATP + Deoxyuridine <=> ADP + dUMP (R02099, EC 2.7.1.21). Catalysed by thymidine kinase: tdk (NCTC12871_00652).
  Deoxyuridine <=> Uracil. Deoxyuridine + Orthophosphate <=> Uracil + 2-Deoxy-D-ribose 1-phosphate (R02484, EC 2.4.2.3). Catalysed by uridine phosphorylase: udp.
  dTMP => Thymidine. dTMP + H2O <=> Thymidine + Orthophosphate (R01569, EC 3.1.3.5, 3.1.3.-). Catalysed by 5'/3'-nucleotidase: surE; pyrimidine 5'-nucleotidase: yjjG; 5'-nucleotidase / UDP-sugar diphosphatase: ushA_1, ushA_2.
  Thymidine => dTMP. ATP + Thymidine <=> ADP + dTMP (R01567, EC 2.7.1.21). Catalysed by thymidine kinase: tdk.
  dTMP => Thymine. dTMP + H2O <=> Thymine + 2-Deoxy-D-ribose 1-phosphate (R12956, EC 3.2.2.10). Catalysed by pyrimidine/purine-5'-nucleotide nucleosidase: ygdH.
  dTTP => dTMP. dTTP + H2O <=> dTMP + Diphosphate (R11323, EC 3.6.1.9). Catalysed by nucleoside triphosphate diphosphatase: mazG (NCTC12871_00084).
  UTP => UMP. UTP + H2O <=> UMP + Diphosphate (R00662, EC 3.6.1.9). Catalysed by nucleoside triphosphate diphosphatase: mazG.
  UTP => dUTP. UTP + Formate <=> dUTP + CO2 + H2O (R11635, EC 1.1.98.6). Catalysed by ribonucleoside-triphosphate reductase (formate): nrdD (NCTC12871_01268).
  CTP => CMP. CTP + H2O <=> CMP + Diphosphate (R00515, EC 3.6.1.9). Catalysed by nucleoside triphosphate diphosphatase: mazG.
  CMP => Cytosine. CMP + H2O <=> Cytosine + D-Ribose 5-phosphate (R00510, EC 3.2.2.10). Catalysed by pyrimidine/purine-5'-nucleotide nucleosidase: ygdH.
  Cytidine => CMP. ATP + Cytidine <=> ADP + CMP (R00513, EC 2.7.1.48). Catalysed by uridine kinase: udk.
  CMP => Cytidine. CMP + H2O <=> Cytidine + Orthophosphate (R00511, EC 3.1.3.5, 3.1.3.-). Catalysed by 5'/3'-nucleotidase: surE; pyrimidine 5'-nucleotidase: yjjG; 5'-nucleotidase / UDP-sugar diphosphatase: ushA_1, ushA_2.
  Cytidine => CMP. UTP + Cytidine <=> UDP + CMP (R00516). Catalysed by uridine kinase: udk.
  CMP <=> CDP. ATP + CMP <=> ADP + CDP (R00512, EC 2.7.4.25). Catalysed by CMP/dCMP kinase: cmk (NCTC12871_00337).
  dCMP => Deoxycytidine. dCMP + H2O <=> Deoxycytidine + Orthophosphate (R01664, EC 3.1.3.5, 3.1.3.-). Catalysed by 5'/3'-nucleotidase: surE; pyrimidine 5'-nucleotidase: yjjG; 5'-nucleotidase / UDP-sugar diphosphatase: ushA_1, ushA_2.
  dCMP <=> dCDP. ATP + dCMP <=> ADP + dCDP (R01665, EC 2.7.4.25). Catalysed by CMP/dCMP kinase: cmk.
  2'-Deoxy-5-hydroxymethylcytidine-5'-diphosphate => 2'-Deoxy-5-hydroxymethylcytidine-5'-triphosphate. 2'-Deoxy-5-hydroxymethylcytidine-5'-diphosphate + ATP <=> 2'-Deoxy-5-hydroxymethylcytidine-5'-triphosphate + ADP (R00139, EC 2.7.4.6). Catalysed by nucleoside-diphosphate kinase: ndk.
  Deoxycytidine => Deoxyuridine. Deoxycytidine + H2O <=> Deoxyuridine + Ammonia (R02485, EC 3.5.4.5). Catalysed by cytidine deaminase: cdd (NCTC12871_01687).
  dCTP => dUTP. dCTP + H2O <=> dUTP + Ammonia (R02325, EC 3.5.4.13). Catalysed by dCTP deaminase: dcd (NCTC12871_00275).
  Cytidine => CMP. GTP + Cytidine <=> GDP + CMP (R00517, EC 2.7.1.48). Catalysed by uridine kinase: udk.
  Cytidine => CMP. dATP + Cytidine <=> dADP + CMP (R01548). Catalysed by uridine kinase: udk.
  Cytidine => Uridine. Cytidine + H2O <=> Uridine + Ammonia (R01878, EC 3.5.4.5). Catalysed by cytidine deaminase: cdd.
  Cytidine => CMP. dGTP + Cytidine <=> dGDP + CMP (R02091). Catalysed by uridine kinase: udk.
  Cytidine => CMP. dCTP + Cytidine <=> dCDP + CMP (R02371). Catalysed by uridine kinase: udk.
  Cytidine => CMP. dUTP + Cytidine <=> dUDP + CMP (R02372). Catalysed by uridine kinase: udk.
  CTP => dCTP. CTP + Formate <=> dCTP + CO2 + H2O (R11636, EC 1.1.98.6). Catalysed by ribonucleoside-triphosphate reductase (formate): nrdD.
  3'-UMP => Uridine. 3'-UMP + H2O <=> Uridine + Orthophosphate (R01877, EC 3.1.3.6). Catalysed by 5'/3'-nucleotidase: surE.
  3'-CMP => Cytidine. 3'-CMP + H2O <=> Cytidine + Orthophosphate (R02370, EC 3.1.3.6). Catalysed by 5'/3'-nucleotidase: surE.

Name of this pathway: Pyrimidine metabolism - Actinobacillus delphinicola
KEGG pathway adp00240
Class: Metabolism > Nucleotide metabolism

Modules complete in this genome
  Pyrimidine ribonucleotide biosynthesis, UMP => UDP/UTP,CDP/CTP (M00052)
  Deoxyribonucleotide biosynthesis, ADP/GDP/CDP/UDP => dATP/dGTP/dCTP/dUTP (M00053)
  Pyrimidine deoxyribonucleotide biosynthesis, UDP => dTTP (M00938)
